Pathway: Autoimmune thyroid disease - Mus caroli (Ryukyu mouse)
KEGG pathway mcal05320
Organism: Mus caroli (Ryukyu mouse) (Eukaryotes > Animals > Mammals > Rodents)
Projected from a reference pathway through KEGG orthologs, so not all of it need apply to this organism.
Class: Human Diseases > Immune disease

The classification of autoimmune throid disease (AITD) includes Hashimoto's thyroiditis (HT) or chronic autoimmune thyroiditis and its variants, Graves' disease (GD) and autoimmune atrophic thyroiditis or primary myxedema. HT is characterized by the presence of goitre, thyroid autoantibodies against thyroid peroxidase (TPO) and thyroglobulin (Tg) in serum and varying degrees of thyroid dysfunction. During HT, self-reactive CD4+ T lymphocytes (Th) recruit B cells and CD8+ T cells (CTL) into the thyroid. Disease progression leads to the death of thyroid cells and hypothyroidism. Both autoantibodies and thyroid-specific cytotoxic T lymphocytes (CTLs) have been proposed to be responsible for autoimmune thyrocyte depletion. In GD, the TSH-R is the most important autoantigen. Antibodies directed against it mimic the effects of the hormone on thyroid cells, TSH, stimulating autonomous production of thyroxine and triiodothyronine and causing hyperthyroidism. The presence of TSH-R-blocking antibodies that bind the TSH receptor in a similar fashion to the antibodies in patients with Grave's disease but that block rather than activate the receptor explains some cases of atrophic hypothyroidism.

Interactions and regulation (reference wiring, genes placed by orthology)
- Cd80/Cd86 activates Cd28.
- Faslg activates Fas.
- Cd40lg activates Cd40.
- Cd86 activates Cd28.

Genes
- Tpo (110307221): thyroid peroxidase [K00431; EC 1.11.1.8]
- 110309193: mast cell protease 8 [K01353; EC 3.4.21.79]
- 110309364: granzyme C isoform X1 [K01353; EC 3.4.21.79]
- 110309408: granzyme B(G,H) [K01353; EC 3.4.21.79]
- Cd40 (110289392): tumor necrosis factor receptor superfamily member 5 isoform X1 [K03160]
- Cd40lg (110287416): CD40 ligand [K03161]
- Tshr (110306948): thyrotropin receptor isoform X1 [K04249]
- Faslg (110300709): tumor necrosis factor ligand superfamily member 6 isoform X1 [K04389]
- Fas (110285655): tumor necrosis factor receptor superfamily member 6 isoform X1 [K04390]
- Tshb (110291669): thyrotropin subunit beta isoform X1 [K05251]
- Cd80 (110311580): T-lymphocyte activation antigen CD80 [K05412]
- Cd86 (110311303): T-lymphocyte activation antigen CD86 isoform X1 [K05413]
- 110288626: interferon alpha [K05414]
- 110288627: interferon alpha [K05414]
- 110288628: interferon alpha [K05414]
- 110292605: interferon alpha [K05414]
- 110292939: interferon alpha [K05414]
- 110292945: interferon alpha [K05414]
- 110292969: interferon alpha [K05414]
- 110292975: interferon alpha [K05414]
- 110292981: interferon alpha [K05414]
- 110293011: interferon alpha [K05414]
- 110293017: interferon alpha [K05414]
- 110293025: interferon alpha [K05414]
- 110293074: interferon alpha [K05414]
- Il5 (110306171): interleukin 5 [K05428]
- Il2 (110291180): interleukin-2 [K05429]
- Il4 (110306003): interleukin 4 [K05430]
- Il10 (110304323): interleukin-10 [K05443]
- Cd28 (110301358): T-cell-specific surface glycoprotein CD28 [K06470]
- Ctla4 (110302725): cytotoxic T-lymphocyte protein 4 isoform X1 [K06538]
- 110283629: H-2 class I histocompatibility antigen, TLA(B) alpha chain isoform X1 [K06751]
- 110283630: H-2 class I histocompatibility antigen, D-K alpha chain-like isoform X1 [K06751]
- 110283690: class I histocompatibility antigen, Non-RT1.A alpha-1 chain-like isoform X3 [K06751]
- 110283724: H-2 class I histocompatibility antigen, Q7 alpha chain-like [K06751]
- 110283726: HLA class I histocompatibility antigen, A-25 alpha chain-like isoform X1 [K06751]
- 110283727: HLA class I histocompatibility antigen, A-24 alpha chain-like isoform X1 [K06751]
- 110283728: HLA class I histocompatibility antigen, B-15 alpha chain-like isoform X1 [K06751]
- 110283729: HLA class I histocompatibility antigen, A-25 alpha chain-like isoform X1 [K06751]
- 110283730: HLA class I histocompatibility antigen, A-24 alpha chain-like isoform X1 [K06751]
- 110283877: H-2 class I histocompatibility antigen, Q10 alpha chain-like [K06751]
- 110287620: H-2 class I histocompatibility antigen, D-B alpha chain isoform X1 [K06751]
- 110287649: H-2 class I histocompatibility antigen, D-K alpha chain-like [K06751]
- 110287664: HLA class I histocompatibility antigen, A-25 alpha chain-like isoform X1 [K06751]
- 110287975: class I histocompatibility antigen, Gogo-A*0501 alpha chain-like isoform X1 [K06751]
- 110288427: LOW QUALITY PROTEIN: H-2 class I histocompatibility antigen, K-B alpha chain-like [K06751]
- 110288489: H-2 class I histocompatibility antigen, D-K alpha chain-like [K06751]
- 110288539: LOW QUALITY PROTEIN: H-2 class I histocompatibility antigen, Q10 alpha chain-like [K06751]
- 110288607: HLA class I histocompatibility antigen, A-32 alpha chain-like [K06751]
- 110288635: H-2 class I histocompatibility antigen, Q7 alpha chain-like isoform X1 [K06751]
- 110288692: H-2 class I histocompatibility antigen, Q7 alpha chain-like [K06751]
- 110288817: HLA class I histocompatibility antigen, A-25 alpha chain-like isoform X1 [K06751]
- 110289160: H-2 class I histocompatibility antigen, K-K alpha chain-like [K06751]
- 110312198: H-2 class I histocompatibility antigen, L-D alpha chain-like isoform X4 [K06751]
- 110312199: H-2 class I histocompatibility antigen, D-B alpha chain-like isoform X1 [K06751]
- 110312200: H-2 class I histocompatibility antigen, D-37 alpha chain [K06751]
- 110312202: H-2 class I histocompatibility antigen, alpha chain-like isoform X1 [K06751]
- 110312220: H-2 class I histocompatibility antigen, Q10 alpha chain-like [K06751]
- 110312221: LOW QUALITY PROTEIN: H-2 class I histocompatibility antigen, Q10 alpha chain-like [K06751]
- 110312222: H-2 class I histocompatibility antigen, TLA(B) alpha chain-like [K06751]
- 110312399: H-2 class I histocompatibility antigen, Q9 alpha chain-like [K06751]
- 110312424: H-2 class I histocompatibility antigen, D-B alpha chain-like isoform X2 [K06751]
- 110312557: H-2 class I histocompatibility antigen, Q10 alpha chain-like isoform X1 [K06751]
- 110283646: H-2 class II histocompatibility antigen, E-D beta chain [K06752]
- 110283699: H-2 class II histocompatibility antigen, E-U alpha chain [K06752]
- 110283753: H-2 class II histocompatibility antigen, I-E beta chain-like isoform X1 [K06752]
- 110284034: HLA class II histocompatibility antigen, DO beta chain [K06752]
- 110284178: HLA class II histocompatibility antigen, DO alpha chain isoform X2 [K06752]
- 110312138: LOW QUALITY PROTEIN: RLA class II histocompatibility antigen, DP alpha-1 chain [K06752]
- 110312394: class II histocompatibility antigen, M beta 1 chain isoform X1 [K06752]
- 110312454: H-2 class II histocompatibility antigen, A beta chain [K06752]
- 110312600: H-2 class II histocompatibility antigen, A-U alpha chain [K06752]
- 110312714: class II histocompatibility antigen, M alpha chain [K06752]
- Prf1 (110304002): perforin 1 [K07818]
- Cga (110293638): glycoprotein hormones alpha chain [K08522]
- Tg (110310345): thyroglobulin [K10809]
